Dimethylallyl diphosphate biosynthesis in Halalkalibacter okhensis

Class: Isoprenoid biosynthesis. Proteins placed by automatic annotation (unreviewed entries).

Sub-pathway: dimethylallyl diphosphate from (2E)-4-hydroxy-3-methylbutenyl diphosphate
Step 1 of 1: 4-hydroxy-3-methylbut-2-enyl diphosphate reductase (EC 1.17.7.4). Genes: ispH (LQ50_00810, A0A0B0IQF8)
  isopentenyl diphosphate + 2 oxidized [2Fe-2S]-[ferredoxin] + H2O = (2E)-4-hydroxy-3-methylbut-2-enyl diphosphate + 2 reduced [2Fe-2S]-[ferredoxin] + 2 H(+) [RHEA:24488]
  dimethylallyl diphosphate + 2 oxidized [2Fe-2S]-[ferredoxin] + H2O = (2E)-4-hydroxy-3-methylbut-2-enyl diphosphate + 2 reduced [2Fe-2S]-[ferredoxin] + 2 H(+) [RHEA:24825]
